MapMan bin: External stimuli response > symbiont > common symbiotic signalling pathway (CSSP) > NSP1-NSP2 nodulation initiation complex > component NSP2
Species: Oryza sativa Japonica Group
Database: MapMan bin assignment (MapMan store resource 541)
Identifier: 26.10.1.6.2
Parent bin: External stimuli response > symbiont > common symbiotic signalling pathway (CSSP) > NSP1-NSP2 nodulation initiation complex

Genes assigned to this bin (1):
- LOC107276070 (protein NODULATION SIGNALING PATHWAY 2-like)
